# Rsa1.0_00816.1_g00014.1 targets

Organism: Raphanus sativus
Source: PlantRegMap
Method: promoter motif matches that lie in conserved elements or pass the FunTFBS conservation filter

Targets with a functional binding site (FunTFBS) (58):
Rsa1.0_00016.1_g00022.1, Rsa1.0_00019.1_g00048.1, Rsa1.0_00027.1_g00043.1, Rsa1.0_00067.1_g00020.1, Rsa1.0_00071.1_g00029.1, Rsa1.0_00098.1_g00031.1, Rsa1.0_00100.1_g00027.1, Rsa1.0_00156.1_g00003.1, Rsa1.0_00194.1_g00011.1, Rsa1.0_00231.1_g00007.1, Rsa1.0_00231.1_g00008.1, Rsa1.0_00277.1_g00014.1, Rsa1.0_00301.1_g00037.1, Rsa1.0_00363.1_g00022.1, Rsa1.0_00364.1_g00002.1, Rsa1.0_00364.1_g00003.1, Rsa1.0_00373.1_g00013.1, Rsa1.0_00514.1_g00007.1, Rsa1.0_00529.1_g00001.1, Rsa1.0_00551.1_g00015.1, Rsa1.0_00551.1_g00016.1, Rsa1.0_00552.1_g00005.1, Rsa1.0_00562.1_g00014.1, Rsa1.0_00725.1_g00003.1, Rsa1.0_00868.1_g00010.1,
Rsa1.0_00900.1_g00005.1, Rsa1.0_00947.1_g00001.1, Rsa1.0_00965.1_g00007.1, Rsa1.0_01116.1_g00005.1, Rsa1.0_01123.1_g00006.1, Rsa1.0_01123.1_g00007.1, Rsa1.0_01257.1_g00004.1, Rsa1.0_01257.1_g00005.1, Rsa1.0_01283.1_g00005.1, Rsa1.0_01466.1_g00004.1, Rsa1.0_01722.1_g00005.1, Rsa1.0_01907.1_g00002.1, Rsa1.0_01916.1_g00007.1, Rsa1.0_01995.1_g00002.1, Rsa1.0_02251.1_g00006.1, Rsa1.0_02493.1_g00005.1, Rsa1.0_02628.1_g00006.1, Rsa1.0_02703.1_g00002.1, Rsa1.0_02949.1_g00003.1, Rsa1.0_02984.1_g00003.1, Rsa1.0_03420.1_g00004.1, Rsa1.0_03599.1_g00002.1, Rsa1.0_03602.1_g00003.1, Rsa1.0_03953.1_g00002.1, Rsa1.0_04233.1_g00001.1,
Rsa1.0_04352.1_g00002.1, Rsa1.0_04588.1_g00005.1, Rsa1.0_04714.1_g00005.1, Rsa1.0_04794.1_g00004.1, Rsa1.0_06013.1_g00002.1, Rsa1.0_06227.1_g00001.1, Rsa1.0_06547.1_g00001.1, Rsa1.0_06596.1_g00002.1

Targets with a motif in a conserved element (236):
Rsa1.0_00001.1_g00018.1, Rsa1.0_00001.1_g00051.1, Rsa1.0_00003.1_g00045.1, Rsa1.0_00003.1_g00046.1, Rsa1.0_00006.1_g00020.1, Rsa1.0_00006.1_g00035.1, Rsa1.0_00008.1_g00007.1, Rsa1.0_00010.1_g00019.1, Rsa1.0_00016.1_g00060.1, Rsa1.0_00016.1_g00076.1, Rsa1.0_00016.1_g00077.1, Rsa1.0_00017.1_g00016.1, Rsa1.0_00025.1_g00003.1, Rsa1.0_00025.1_g00038.1, Rsa1.0_00026.1_g00052.1, Rsa1.0_00036.1_g00035.1, Rsa1.0_00047.1_g00002.1, Rsa1.0_00047.1_g00016.1, Rsa1.0_00055.1_g00002.1, Rsa1.0_00055.1_g00043.1, Rsa1.0_00056.1_g00053.1, Rsa1.0_00062.1_g00025.1, Rsa1.0_00063.1_g00026.1, Rsa1.0_00064.1_g00045.1, Rsa1.0_00065.1_g00013.1,
Rsa1.0_00065.1_g00062.1, Rsa1.0_00069.1_g00041.1, Rsa1.0_00070.1_g00032.1, Rsa1.0_00071.1_g00052.1, Rsa1.0_00083.1_g00034.1, Rsa1.0_00099.1_g00002.1, Rsa1.0_00099.1_g00003.1, Rsa1.0_00100.1_g00004.1, Rsa1.0_00104.1_g00008.1, Rsa1.0_00116.1_g00014.1, Rsa1.0_00116.1_g00020.1, Rsa1.0_00127.1_g00028.1, Rsa1.0_00128.1_g00010.1, Rsa1.0_00131.1_g00053.1, Rsa1.0_00144.1_g00016.1, Rsa1.0_00158.1_g00001.1, Rsa1.0_00158.1_g00002.1, Rsa1.0_00161.1_g00037.1, Rsa1.0_00163.1_g00014.1, Rsa1.0_00171.1_g00010.1, Rsa1.0_00179.1_g00015.1, Rsa1.0_00179.1_g00017.1, Rsa1.0_00179.1_g00048.1, Rsa1.0_00179.1_g00062.1, Rsa1.0_00185.1_g00005.1,
Rsa1.0_00193.1_g00006.1, Rsa1.0_00198.1_g00033.1, Rsa1.0_00206.1_g00012.1, Rsa1.0_00213.1_g00014.1, Rsa1.0_00222.1_g00009.1, Rsa1.0_00238.1_g00018.1, Rsa1.0_00239.1_g00008.1, Rsa1.0_00244.1_g00012.1, Rsa1.0_00251.1_g00019.1, Rsa1.0_00286.1_g00013.1, Rsa1.0_00291.1_g00013.1, Rsa1.0_00302.1_g00018.1, Rsa1.0_00302.1_g00019.1, Rsa1.0_00305.1_g00025.1, Rsa1.0_00307.1_g00011.1, Rsa1.0_00310.1_g00008.1, Rsa1.0_00323.1_g00033.1, Rsa1.0_00332.1_g00018.1, Rsa1.0_00354.1_g00020.1, Rsa1.0_00362.1_g00031.1, Rsa1.0_00377.1_g00013.1, Rsa1.0_00383.1_g00033.1, Rsa1.0_00384.1_g00001.1, Rsa1.0_00392.1_g00007.1, Rsa1.0_00394.1_g00003.1,
Rsa1.0_00394.1_g00026.1, Rsa1.0_00403.1_g00008.1, Rsa1.0_00409.1_g00010.1, Rsa1.0_00422.1_g00019.1, Rsa1.0_00451.1_g00044.1, Rsa1.0_00464.1_g00016.1, Rsa1.0_00464.1_g00017.1, Rsa1.0_00467.1_g00009.1, Rsa1.0_00480.1_g00022.1, Rsa1.0_00481.1_g00014.1, Rsa1.0_00506.1_g00011.1, Rsa1.0_00522.1_g00016.1, Rsa1.0_00531.1_g00001.1, Rsa1.0_00533.1_g00013.1, Rsa1.0_00533.1_g00014.1, Rsa1.0_00544.1_g00003.1, Rsa1.0_00547.1_g00011.1, Rsa1.0_00552.1_g00022.1, Rsa1.0_00552.1_g00023.1, Rsa1.0_00556.1_g00022.1, Rsa1.0_00556.1_g00036.1, Rsa1.0_00594.1_g00004.1, Rsa1.0_00596.1_g00007.1, Rsa1.0_00602.1_g00001.1, Rsa1.0_00620.1_g00014.1,
Rsa1.0_00625.1_g00010.1, Rsa1.0_00628.1_g00012.1, Rsa1.0_00643.1_g00010.1, Rsa1.0_00662.1_g00021.1, Rsa1.0_00675.1_g00003.1, Rsa1.0_00679.1_g00007.1, Rsa1.0_00688.1_g00008.1, Rsa1.0_00689.1_g00013.1, Rsa1.0_00698.1_g00002.1, Rsa1.0_00725.1_g00004.1, Rsa1.0_00737.1_g00001.1, Rsa1.0_00744.1_g00004.1, Rsa1.0_00744.1_g00005.1, Rsa1.0_00757.1_g00011.1, Rsa1.0_00810.1_g00003.1, Rsa1.0_00827.1_g00009.1, Rsa1.0_00829.1_g00019.1, Rsa1.0_00861.1_g00002.1, Rsa1.0_00892.1_g00004.1, Rsa1.0_00903.1_g00008.1, Rsa1.0_00931.1_g00005.1, Rsa1.0_00940.1_g00010.1, Rsa1.0_00942.1_g00008.1, Rsa1.0_00951.1_g00011.1, Rsa1.0_00965.1_g00008.1,
Rsa1.0_00965.1_g00009.1, Rsa1.0_00970.1_g00005.1, Rsa1.0_01009.1_g00009.1, Rsa1.0_01023.1_g00008.1, Rsa1.0_01049.1_g00009.1, Rsa1.0_01077.1_g00008.1, Rsa1.0_01078.1_g00019.1, Rsa1.0_01091.1_g00010.1, Rsa1.0_01097.1_g00008.1, Rsa1.0_01109.1_g00008.1, Rsa1.0_01117.1_g00008.1, Rsa1.0_01124.1_g00008.1, Rsa1.0_01136.1_g00008.1, Rsa1.0_01175.1_g00002.1, Rsa1.0_01176.1_g00004.1, Rsa1.0_01234.1_g00006.1, Rsa1.0_01236.1_g00001.1, Rsa1.0_01241.1_g00003.1, Rsa1.0_01281.1_g00009.1, Rsa1.0_01339.1_g00010.1, Rsa1.0_01360.1_g00005.1, Rsa1.0_01360.1_g00006.1, Rsa1.0_01361.1_g00004.1, Rsa1.0_01376.1_g00005.1, Rsa1.0_01476.1_g00011.1,
Rsa1.0_01489.1_g00004.1, Rsa1.0_01504.1_g00013.1, Rsa1.0_01507.1_g00005.1, Rsa1.0_01519.1_g00004.1, Rsa1.0_01529.1_g00006.1, Rsa1.0_01541.1_g00004.1, Rsa1.0_01606.1_g00001.1, Rsa1.0_01634.1_g00001.1, Rsa1.0_01634.1_g00012.1, Rsa1.0_01666.1_g00001.1, Rsa1.0_01682.1_g00003.1, Rsa1.0_01701.1_g00008.1, Rsa1.0_01701.1_g00009.1, Rsa1.0_01712.1_g00003.1, Rsa1.0_01724.1_g00006.1, Rsa1.0_01730.1_g00003.1, Rsa1.0_01865.1_g00007.1, Rsa1.0_01876.1_g00004.1, Rsa1.0_01898.1_g00007.1, Rsa1.0_01937.1_g00011.1, Rsa1.0_01949.1_g00008.1, Rsa1.0_02050.1_g00001.1, Rsa1.0_02050.1_g00002.1, Rsa1.0_02064.1_g00013.1, Rsa1.0_02195.1_g00004.1,
Rsa1.0_02198.1_g00006.1, Rsa1.0_02207.1_g00003.1, Rsa1.0_02228.1_g00010.1, Rsa1.0_02235.1_g00007.1, Rsa1.0_02398.1_g00011.1, Rsa1.0_02415.1_g00001.1, Rsa1.0_02435.1_g00004.1, Rsa1.0_02496.1_g00009.1, Rsa1.0_02605.1_g00007.1, Rsa1.0_02621.1_g00010.1, Rsa1.0_02625.1_g00010.1, Rsa1.0_02811.1_g00006.1, Rsa1.0_02817.1_g00004.1, Rsa1.0_02884.1_g00005.1, Rsa1.0_02890.1_g00001.1, Rsa1.0_02926.1_g00003.1, Rsa1.0_02937.1_g00003.1, Rsa1.0_02996.1_g00004.1, Rsa1.0_03028.1_g00004.1, Rsa1.0_03057.1_g00005.1, Rsa1.0_03258.1_g00003.1, Rsa1.0_03319.1_g00003.1, Rsa1.0_03319.1_g00004.1, Rsa1.0_03362.1_g00002.1, Rsa1.0_03545.1_g00004.1,
Rsa1.0_03545.1_g00005.1, Rsa1.0_03556.1_g00002.1, Rsa1.0_03740.1_g00003.1, Rsa1.0_03740.1_g00004.1, Rsa1.0_03786.1_g00003.1, Rsa1.0_03796.1_g00003.1, Rsa1.0_03831.1_g00001.1, Rsa1.0_03843.1_g00003.1, Rsa1.0_03885.1_g00005.1, Rsa1.0_03898.1_g00008.1, Rsa1.0_04005.1_g00003.1, Rsa1.0_04027.1_g00006.1, Rsa1.0_04027.1_g00007.1, Rsa1.0_04223.1_g00004.1, Rsa1.0_04318.1_g00002.1, Rsa1.0_04428.1_g00003.1, Rsa1.0_04670.1_g00005.1, Rsa1.0_04697.1_g00004.1, Rsa1.0_04783.1_g00001.1, Rsa1.0_04817.1_g00003.1, Rsa1.0_04857.1_g00002.1, Rsa1.0_04867.1_g00003.1, Rsa1.0_04961.1_g00003.1, Rsa1.0_05051.1_g00003.1, Rsa1.0_05130.1_g00004.1,
Rsa1.0_05293.1_g00006.1, Rsa1.0_05339.1_g00003.1, Rsa1.0_05346.1_g00004.1, Rsa1.0_05383.1_g00003.1, Rsa1.0_05474.1_g00003.1, Rsa1.0_05837.1_g00001.1, Rsa1.0_06083.1_g00002.1, Rsa1.0_06083.1_g00003.1, Rsa1.0_06417.1_g00001.1, Rsa1.0_06615.1_g00001.1, Rsa1.0_07010.1_g00002.1
